# Cell division > meiotic recombination > DNA strand exchange > HOP2-MND1 presynaptic filament stabilization complex > component HOP2

Organism: Marchantia polymorpha
Source: MapMan bin assignment (MapMan store resource 538)

Genes assigned to this bin (1):
- mapoly0015s0151

Identifier: 13.3.4.5.2
Parent bin: Cell division > meiotic recombination > DNA strand exchange > HOP2-MND1 presynaptic filament stabilization complex
